Purine nucleoside salvage in Methanohalobium evestigatum Z-7303

Class: Purine metabolism. Proteins placed by automatic annotation (unreviewed entries).

Member: S-methyl-5'-thioinosine phosphorylase (EC 2.4.2.44). Genes: Metev_1905 (D7EA65)
  S-methyl-5'-thioinosine + phosphate = 5-(methylsulfanyl)-alpha-D-ribose 1-phosphate + hypoxanthine [RHEA:30643]
